Pathway: Fructose and mannose metabolism - Stieleria neptunia
KEGG pathway snep00051
Organism: Stieleria neptunia (Prokaryotes > Bacteria > Planctomycetota > Stieleria)
The steps and any description are KEGG's general ones. This genome's genes are matched to them by orthology.
Class: Metabolism > Carbohydrate metabolism

[GDP-Man biosynthesis, Fru-6P => GDP-Man (module M01000, complete in this genome)]
Step 1: D-Fructose 6-phosphate <=> D-Mannose 6-phosphate. D-Mannose 6-phosphate <=> D-Fructose 6-phosphate (R00772, EC 5.3.1.8). Catalysed by mannose-6-phosphate isomerase: yvyI (Enr13x_24780).
Step 2: D-Mannose 6-phosphate <=> D-Mannose 1-phosphate (R01818, EC 5.4.2.8). Catalysed by phosphomannomutase: glmM (Enr13x_61160).
Step 3: D-Mannose 1-phosphate => GDP-mannose. GTP + D-Mannose 1-phosphate <=> Diphosphate + GDP-mannose (R00885, EC 2.7.7.13). Catalysed by mannose-1-phosphate guanylyltransferase: manC (Enr13x_64580).

[GDP-L-Fuc biosynthesis, GDP-Man => GDP-L-Fuc (module M01016, complete in this genome)]
Step 1: GDP-mannose => GDP-4-dehydro-6-deoxy-D-mannose. GDP-mannose <=> GDP-4-dehydro-6-deoxy-D-mannose + H2O (R00888, EC 4.2.1.47). Catalysed by GDPmannose 4,6-dehydratase: gmd_1 (Enr13x_11360), gmd_2 (Enr13x_29890), gmd_3 (Enr13x_40760).
Step 2: GDP-4-dehydro-6-deoxy-D-mannose => GDP-L-fucose. GDP-L-fucose + NADP+ <=> GDP-4-dehydro-6-deoxy-D-mannose + NADPH + H+ (R05692, EC 1.1.1.271). Catalysed by GDP-L-fucose synthase: fcl (Enr13x_40770).

[Further reactions]
D-Fructose => D-Fructose 6-phosphate. ATP + D-Fructose <=> ADP + D-Fructose 6-phosphate (R00760, EC 2.7.1.4). Catalysed by fructokinase: iolC_1 (Enr13x_03520).
D-Fructose 6-phosphate => D-Fructose 1,6-bisphosphate. ATP + D-Fructose 6-phosphate <=> ADP + D-Fructose 1,6-bisphosphate (R00756, EC 2.7.1.11). Catalysed by ATP-dependent phosphofructokinase / diphosphate-dependent phosphofructokinase: pfp_1 (Enr13x_13850), pfkA1 (Enr13x_64630).
D-Fructose 6-phosphate <=> D-Fructose 1,6-bisphosphate. Diphosphate + D-Fructose 6-phosphate <=> Orthophosphate + D-Fructose 1,6-bisphosphate (R00764, EC 2.7.1.90). Catalysed by diphosphate-dependent phosphofructokinase: pfp_2 (Enr13x_48940); ATP-dependent phosphofructokinase / diphosphate-dependent phosphofructokinase: pfp_1, pfkA1.
D-Fructose 1,6-bisphosphate <=> D-Glyceraldehyde 3-phosphate. D-Fructose 1,6-bisphosphate <=> Glycerone phosphate + D-Glyceraldehyde 3-phosphate (R01068, EC 4.1.2.13). Catalysed by fructose-bisphosphate aldolase, class II: fda (Enr13x_63660); fructose-bisphosphate aldolase, class I: fbaB (Enr13x_00600).
D-Glyceraldehyde 3-phosphate <=> Glycerone phosphate (R01015, EC 5.3.1.1). Catalysed by triosephosphate isomerase (TIM): Enr13x_15620.
D-Fructose 1-phosphate <=> Glycerone phosphate + D-Glyceraldehyde (R02568, EC 4.1.2.13). Catalysed by fructose-bisphosphate aldolase, class II: fda; fructose-bisphosphate aldolase, class I: fbaB.
2-(alpha-D-Mannosyl)-3-phosphoglycerate => 2-O-(alpha-D-Mannosyl)-D-glycerate. 2-(alpha-D-Mannosyl)-3-phosphoglycerate + H2O <=> 2-O-(alpha-D-Mannosyl)-D-glycerate + Orthophosphate (R05790, EC 3.1.3.70). Catalysed by mannosyl-3-phosphoglycerate phosphatase: gpgP (Enr13x_39530).
Fructan => D-Fructose. Fructan(n+1) + H2O <=> D-Fructose + Fructan(n) (R00879, EC 3.2.1.80). Catalysed by fructan beta-fructosidase: sacC (Enr13x_03530).
L-Rhamnose <=> L-Rhamnulose (R02437, EC 5.3.1.14). Catalysed by L-rhamnose isomerase: rhaA (Enr13x_39100).
L-Rhamnulose => L-Rhamnulose 1-phosphate. ATP + L-Rhamnulose <=> ADP + L-Rhamnulose 1-phosphate (R03014, EC 2.7.1.5). Catalysed by rhamnulokinase: rhaB (Enr13x_61590).
D-Sorbitol <=> D-Fructose. D-Sorbitol + NAD+ <=> D-Fructose + NADH + H+ (R00875, EC 1.1.1.14). Catalysed by L-iditol 2-dehydrogenase: Enr13x_00860, gutB_2 (Enr13x_61910), tdh_2 (Enr13x_75310).
alpha-D-Glucose <=> D-Fructose (R00878, EC 5.3.1.5). Catalysed by xylose isomerase: xylA (Enr13x_69170).
L-Fucose <=> L-Fuculose (R03163, EC 5.3.1.25, 5.3.1.3). Catalysed by L-fucose/D-arabinose isomerase: fucI (Enr13x_55710).
L-Fuculose 1-phosphate => (S)-Lactaldehyde + Glycerone phosphate. L-Fuculose 1-phosphate <=> Glycerone phosphate + (S)-Lactaldehyde (R02262, EC 4.1.2.17). Catalysed by L-fuculose-phosphate aldolase: mtnB (Enr13x_16640).
D-Allose 6-phosphate <=> D-Allulose 6-phosphate (R09030, EC 5.3.1.6). Catalysed by ribose 5-phosphate isomerase B: rpiB_1 (Enr13x_58320), rpiB_2 (Enr13x_63740).
L-Fucono-1,5-lactone => L-Fuconate. L-Fucono-1,5-lactone + H2O <=> L-Fuconate (R10689, EC 3.1.1.120). Catalysed by L-fucono-1,5-lactonase: Enr13x_50580, Enr13x_62290.
L-Fuconate => 2-Dehydro-3-deoxy-L-fuconate. L-Fuconate <=> 2-Dehydro-3-deoxy-L-fuconate + H2O (R03688, EC 4.2.1.68). Catalysed by L-fuconate dehydratase: Enr13x_76320.
Mannitol <=> D-Fructose. Mannitol + NAD+ <=> D-Fructose + NADH + H+ (R00868, EC 1.1.1.67). Catalysed by mannitol 2-dehydrogenase: mtlK (Enr13x_09090).

[Modules complete in this genome]
GDP-L-Fuc biosynthesis, GDP-Man => GDP-L-Fuc (M01016)
GDP-Man biosynthesis, Fru-6P => GDP-Man (M01000)
